Lipopolysaccharide biosynthesis - Paracoccus marcusii
KEGG pathway pmau00540
Organism: Paracoccus marcusii (Prokaryotes > Bacteria > Alphaproteobacteria > Paracoccus)
Genes are placed on KEGG's reference pathway by orthology. The organism may not use every step.
Class: Metabolism > Glycan biosynthesis and metabolism

KDO2-lipid A biosynthesis, Raetz pathway, LpxL-LpxM type (module M00060, partly present):
Step 1: UDP-N-acetyl-alpha-D-glucosamine => UDP-3-O-(3-hydroxytetradecanoyl)-N-acetylglucosamine. (3R)-3-Hydroxytetradecanoyl-[acyl-carrier protein] + UDP-N-acetyl-alpha-D-glucosamine <=> Acyl-carrier protein + UDP-3-O-(3-hydroxytetradecanoyl)-N-acetylglucosamine (R04567, EC 2.3.1.129). Catalysed by UDP-N-acetylglucosamine acyltransferase: lpxA (CP157_01657).
Step 2: UDP-3-O-(3-hydroxytetradecanoyl)-N-acetylglucosamine => UDP-3-O-(3-hydroxytetradecanoyl)-D-glucosamine. UDP-3-O-(3-hydroxytetradecanoyl)-N-acetylglucosamine + H2O <=> UDP-3-O-(3-hydroxytetradecanoyl)-D-glucosamine + Acetate (R04587, EC 3.5.1.108). Catalysed by UDP-3-O-[3-hydroxymyristoyl] N-acetylglucosamine deacetylase: lpxC (CP157_02080).
Step 3: UDP-3-O-(3-hydroxytetradecanoyl)-D-glucosamine => UDP-2,3-bis(3-hydroxytetradecanoyl)glucosamine. UDP-3-O-(3-hydroxytetradecanoyl)-D-glucosamine + (3R)-3-Hydroxytetradecanoyl-[acyl-carrier protein] <=> UDP-2,3-bis(3-hydroxytetradecanoyl)glucosamine + Acyl-carrier protein (R04550, EC 2.3.1.191). Catalysed by UDP-3-O-[3-hydroxymyristoyl] glucosamine N-acyltransferase: lpxD (CP157_01707).
Step 4: UDP-2,3-bis(3-hydroxytetradecanoyl)glucosamine => Lipid X. UDP-2,3-bis(3-hydroxytetradecanoyl)glucosamine + H2O <=> UMP + Lipid X (R04549, EC 3.6.1.54). Catalysed by UDP-2,3-diacylglucosamine hydrolase: lpxI (CP157_01658).
Step 5: UDP-2,3-bis(3-hydroxytetradecanoyl)glucosamine + Lipid X => Lipid A disaccharide. UDP-2,3-bis(3-hydroxytetradecanoyl)glucosamine + Lipid X <=> UDP + Lipid A disaccharide (R04606, EC 2.4.1.182). Catalysed by lipid-A-disaccharide synthase: lpxB (CP157_01659).
Step 6: Lipid A disaccharide => 2,3,2'3'-Tetrakis(3-hydroxytetradecanoyl)-D-glucosaminyl-1,6-beta-D-glucosamine 1,4'-bisphosphate. ATP + Lipid A disaccharide <=> ADP + 2,3,2'3'-Tetrakis(3-hydroxytetradecanoyl)-D-glucosaminyl-1,6-beta-D-glucosamine 1,4'-bisphosphate (R04657, EC 2.7.1.130). Catalysed by tetraacyldisaccharide 4'-kinase: lpxK (CP157_00488).
Step 7: 2,3,2'3'-Tetrakis(3-hydroxytetradecanoyl)-D-glucosaminyl-1,6-beta-D-glucosamine 1,4'-bisphosphate => 3-Deoxy-D-manno-octulosonyl-lipid IV(A). 2,3,2'3'-Tetrakis(3-hydroxytetradecanoyl)-D-glucosaminyl-1,6-beta-D-glucosamine 1,4'-bisphosphate + CMP-3-deoxy-D-manno-octulosonate <=> 3-Deoxy-D-manno-octulosonyl-lipid IV(A) + CMP (R04658, EC 2.4.99.12). Catalysed by 3-deoxy-D-manno-octulosonic-acid transferase: waaA_1 (CP157_00489), waaA_2 (CP157_02408).
Step 8: 3-Deoxy-D-manno-octulosonyl-lipid IV(A) => KDO2-lipid IVA. 3-Deoxy-D-manno-octulosonyl-lipid IV(A) + CMP-3-deoxy-D-manno-octulosonate <=> KDO2-lipid IVA + CMP (R05074, EC 2.4.99.13). Catalysed by 3-deoxy-D-manno-octulosonic-acid transferase: waaA_1, waaA_2.
Step 9: KDO2-lipid IVA => Lauroyl-KDO2-lipid IV(A). Dodecanoyl-[acyl-carrier protein] + KDO2-lipid IVA <=> Lauroyl-KDO2-lipid IV(A) + Acyl-carrier protein (R05146, EC 2.3.1.241). Catalysed by Kdo2-lipid IVA lauroyltransferase/acyltransferase: lpxM2 (CP157_01962).
Step 10: Lauroyl-KDO2-lipid IV(A) => KDO2-lipid A. Reaction R05075. No gene is listed for this step.

Further reactions:
Octadecanoyl-[acyl-carrier protein] + H. pylori KDO2-lipid IVA <=> Stearoyl-KDO2-lipid IVA + Acyl-carrier protein (R12193, EC 2.3.1.-). Catalysed by Kdo2-lipid IVA lauroyltransferase/acyltransferase: lpxM2.
3-Deoxy-D-manno-octulosonyl-lipid IV(A) + CMP-3-deoxy-D-manno-octulosonate <=> Di[3-deoxy-D-manno-octulosonyl]-lipid IV(A) + CMP (R06285, EC 2.4.99.13). Catalysed by 3-deoxy-D-manno-octulosonic-acid transferase: waaA_1, waaA_2.
